Menaquinone biosynthesis in Streptomyces vinaceus

Class: Quinol/quinone metabolism. Proteins placed by automatic annotation (unreviewed entries).

Sub-pathway: menaquinol from 1,4-dihydroxy-2-naphthoate
Step 2 of 2: demethylmenaquinone methyltransferase (EC 2.1.1.163). Genes: menG (CP980_14390, A0A5J6J7M3)
  a 2-demethylmenaquinol + S-adenosyl-L-methionine = a menaquinol + S-adenosyl-L-homocysteine + H(+) [RHEA:42640]

Not placed at a step:
Member: futalosine hydrolase (EC 3.2.2.26). Genes: mqnB (CP980_18860, A0A5J6J9M3)
  futalosine + H2O = dehypoxanthine futalosine + hypoxanthine [RHEA:25904]
Member: aminodeoxyfutalosine synthase (EC 2.5.1.120). Genes: mqnE (CP980_14565, A0A5J6J875)
  3-[(1-carboxyvinyl)-oxy]benzoate + S-adenosyl-L-methionine + H2O = 6-amino-6-deoxyfutalosine + hydrogencarbonate + L-methionine + H(+) [RHEA:33075]
Member: cyclic dehypoxanthinyl futalosine synthase (EC 1.21.98.1). Genes: mqnC (CP980_14410, A0A5J6J4K1)
  dehypoxanthine futalosine + S-adenosyl-L-methionine = cyclic dehypoxanthinylfutalosinate + 5'-deoxyadenosine + L-methionine + H(+) [RHEA:33083]
Member: 5,8-dihydroxy-2-naphthoate synthase (EC 4.1.99.29). Genes: mqnD (CP980_18855, A0A5J6JAS4)
  cyclic dehypoxanthinylfutalosinate = 1,4-dihydroxy-6-naphthoate + dihydroxyacetone [RHEA:33087]
Member: chorismate dehydratase (EC 4.2.1.151). Genes: mqnA (CP980_14420, A0A5J6J5F2)
  chorismate = 3-[(1-carboxyvinyl)-oxy]benzoate + H2O [RHEA:40051]
